Xanthomonas citri pv. citri TX160197
====================================

Carbohydrate-active enzymes of this genome, by CAZy family (locus or protein name [GenBank protein]).
Taxonomy ID: 611301
Lineage: cellular organisms; Bacteria; Pseudomonadati; Pseudomonadota; Gammaproteobacteria; Lysobacterales; Lysobacteraceae; Xanthomonas; Xanthomonas citri group; Xanthomonas citri
Glycoside Hydrolases (GH) in 101 proteins; GlycosylTransferases (GT) in 50 proteins; Polysaccharide Lyases (PL) in 5 proteins; Carbohydrate Esterases (CE) in 7 proteins; Carbohydrate-Binding Modules (CBM) in 16 proteins

GH1 (1): B7L67_08690 [ARR21632.1]
GH2 (5): B7L67_10230 [ARR21907.1]; B7L67_00670 [ARR20274.1]; B7L67_15310 [ARR22753.1]; B7L67_03350 [ARR20733.1]; B7L67_04485 [ARR20921.1]
GH3 (6): B7L67_09405 [ARR21764.1]; B7L67_16030 [ARR24521.1]; B7L67_00675 [ARR20275.1]; B7L67_22085 [ARR23902.1]; B7L67_15440 [ARR22776.1]; B7L67_10325 [ARR21921.1]
GH4 (1): B7L67_00700 [ARR20278.1]
GH5 (5): B7L67_10150 [ARR21894.1]; B7L67_22060 [ARR23898.1]; B7L67_12215 [ARR22241.1]; B7L67_05805 [ARR21143.1]; B7L67_10140 [ARR21893.1]
GH5+CBM2 (1): B7L67_03845 [ARR20822.1]
GH8 (1): B7L67_07460 [ARR21427.1]
GH9 (1): B7L67_17815 [ARR23181.1]
GH10 (2): B7L67_10235 [ARR21908.1]; B7L67_10210 [ARR21904.1]
GH13 (7): B7L67_02870 [ARR20651.1]; B7L67_12915 [ARR22352.1]; B7L67_12920 [ARR22353.1]; B7L67_07330 [ARR21408.1]; B7L67_17380 [ARR23107.1]; B7L67_05370 [ARR21068.1]; B7L67_17410 [ARR24542.1]
GH15 (3): B7L67_01400 [ARR20403.1]; B7L67_14590 [ARR22629.1]; B7L67_11160 [ARR22063.1]
GH16 (1): B7L67_15175 [ARR22728.1]
GH18 (1): B7L67_00660 [ARR20272.1]
GH19 (2): B7L67_13905 [ARR22515.1]; B7L67_05175 [ARR21034.1]
GH20 (1): B7L67_00665 [ARR20273.1]
GH23 (2): B7L67_07715 [ARR21468.1]; B7L67_18170 [ARR24553.1]
GH23+CBM50 (2): B7L67_14060 [ARR22539.1]; B7L67_23145 [ARR24092.1]
GH24 (1): B7L67_13645 [ARR22468.1]
GH28 (2): B7L67_03590 [ARR20777.1]; B7L67_18640 [ARR23320.1]
GH29 (2): B7L67_15300 [ARR22751.1]; B7L67_00655 [ARR20271.1]
GH30 (1): B7L67_14585 [ARR24498.1]
GH31 (1): B7L67_22200 [ARR23923.1]
GH33 (1): B7L67_00740 [ARR20285.1]
GH35 (3): B7L67_22205 [ARR23924.1]; B7L67_17705 [ARR23163.1]; B7L67_00715 [ARR20281.1]
GH37 (1): B7L67_03910 (TreA) [ARR24348.1]
GH39 (1): B7L67_11310 [ARR22088.1]
GH43 (2): B7L67_10190 [ARR21900.1]; B7L67_17750 [ARR23169.1]
GH43+CBM91 (4): B7L67_15125 [ARR22718.1]; B7L67_10330 [ARR24435.1]; B7L67_12970 [ARR22362.1]; B7L67_10615 [ARR21970.1]
GH51 (1): B7L67_15180 [ARR22729.1]
GH53 (2): B7L67_15315 [ARR24511.1]; B7L67_04595 [ARR20937.1]
GH67 (1): B7L67_10345 [ARR21924.1]
GH73 (1): B7L67_19570 [ARR23487.1]
GH74 (1): B7L67_22215 [ARR23926.1]
GH77 (1): B7L67_05375 [ARR21069.1]
GH84 (1): B7L67_11875 [ARR22186.1]
GH89 (1): B7L67_03345 [ARR20732.1]
GH92 (3): B7L67_00710 [ARR20280.1]; B7L67_14605 [ARR22632.1]; B7L67_09875 [ARR21844.1]
GH94 (1): B7L67_10535 [ARR21956.1]
GH95 (1): B7L67_22195 [ARR23922.1]
GH97 (2): B7L67_04490 [ARR20922.1]; B7L67_17395 [ARR23109.1]
GH98+CBM35 (1): B7L67_02750 [ARR20630.1]
GH103 (3): B7L67_03585 [ARR20776.1]; B7L67_09575 [ARR21792.1]; B7L67_01480 [ARR20414.1]
GH108 (1): B7L67_16920 [ARR23040.1]
GH113 (1): B7L67_07495 [ARR21432.1]
GH115 (1): B7L67_10540 [ARR21957.1]
GH121 (1): B7L67_17745 [ARR24546.1]
GH125 (1): B7L67_00705 [ARR20279.1]
GH144 (1): B7L67_18960 [ARR23379.1]
GH146 (1): B7L67_17765 [ARR23172.1]
GH186 (1): B7L67_12075 [ARR24458.1]
GHnc (6): B7L67_08120 [ARR21537.1]; B7L67_05435 [ARR21078.1]; B7L67_17300 [ARR23095.1]; B7L67_20420 [ARR23630.1]; B7L67_14335 [ARR22584.1]; B7L67_03580 [ARR20775.1]
GT1 (2): B7L67_17560 [ARR23140.1]; B7L67_11910 [ARR22193.1]
GT2 (13): B7L67_00530 [ARR20248.1]; B7L67_11130 [ARR22057.1]; B7L67_07505 [ARR21434.1]; B7L67_03810 [ARR20817.1]; B7L67_08530 [ARR21605.1]; B7L67_07515 [ARR21436.1]; B7L67_07470 [ARR21428.1]; B7L67_20870 [ARR23699.1]; B7L67_21965 [ARR23885.1]; B7L67_17550 [ARR23138.1]; B7L67_11970 [ARR22203.1]; B7L67_09015 [ARR21690.1]; B7L67_22620 [ARR23998.1]
GT2+GT2 (1): B7L67_19465 [ARR24569.1]
GT2+GTnc (1): B7L67_00850 [ARR20306.1]
GT4 (9): B7L67_22580 [ARR23990.1]; B7L67_01610 [ARR20433.1]; B7L67_12305 [ARR22256.1]; B7L67_12280 [ARR22252.1]; B7L67_12275 [ARR22251.1]; B7L67_22585 [ARR23991.1]; B7L67_08680 [ARR21630.1]; B7L67_07205 [ARR21385.1]; B7L67_17495 [ARR23127.1]
GT5 (1): B7L67_05390 [ARR21072.1]
GT9 (1): B7L67_14135 [ARR22552.1]
GT19 (1): B7L67_15830 [ARR22847.1]
GT20 (1): B7L67_01405 [ARR20404.1]
GT25 (1): B7L67_13265 [ARR22408.1]
GT26 (2): B7L67_17520 [ARR23132.1]; B7L67_12300 (fragment) [ARR22255.1]
GT28 (1): B7L67_02975 [ARR20669.1]
GT30 (1): B7L67_07185 [ARR21382.1]
GT32 (1): B7L67_17840 [ARR23186.1]
GT41 (1): B7L67_02110 [ARR20517.1]
GT51 (4): B7L67_14430 [ARR22599.1]; B7L67_00535 [ARR20249.1]; B7L67_00845 [ARR20305.1]; B7L67_06795 [ARR21312.1]
GT70 (1): B7L67_17510 [ARR23130.1]
GT94 (1): B7L67_17500 [ARR23128.1]
GT119 (2): B7L67_02980 [ARR20670.1]; B7L67_03595 [ARR20778.1]
GT121 (2): B7L67_09020 [ARR21691.1]; B7L67_07200 [ARR21384.1]
GTnc (2): B7L67_07545 [ARR21442.1]; B7L67_03225 [ARR20712.1]
PL1 (3): B7L67_07720 [ARR21469.1]; B7L67_00190 [ARR20187.1]; B7L67_18650 (fragment) [ARR23321.1]
PL3 (1): B7L67_24130 [ARR24267.1]
PL4 (1): B7L67_07410 [ARR24395.1]
CE4 (1): B7L67_06070 [ARR21189.1]
CE4+GH153 (1): B7L67_21960 [ARR23884.1]
CE9 (1): B7L67_03315 [ARR20726.1]
CE11 (1): B7L67_02945 [ARR20663.1]
CE12 (1): B7L67_13000 [ARR22368.1]
CE20 (2): B7L67_22210 [ARR23925.1]; B7L67_10340 [ARR21923.1]
CBM48+GH13 (5): B7L67_05380 [ARR21070.1]; B7L67_13480 [ARR22443.1]; B7L67_05360 [ARR21066.1]; B7L67_12925 [ARR22354.1]; B7L67_05385 [ARR21071.1]
CBM50 (3): B7L67_22435 [ARR24606.1]; B7L67_09275 [ARR21739.1]; B7L67_09045 [ARR21696.1]